# Sulfur relay system - Leopardus geoffroyi (Geoffroy's cat)
KEGG pathway lgf04122
Organism: Leopardus geoffroyi (Geoffroy's cat) (Eukaryotes > Animals > Mammals > Carnivora)
Projected from a reference pathway through KEGG orthologs, so not all of it need apply to this organism.
Class: Genetic Information Processing > Folding, sorting and degradation

Ubiquitin and ubiquitin-like proteins (Ubls) are signalling messengers that control many cellular functions, such as cell proliferation, apoptosis, and DNA repair. It is suggested that Ub-protein modification evolved from prokaryotic sulfurtransfer systems. Molybdenum cofactor (Moco) and thiamin are sulfur-containing cofactors whose biosynthesis includes a key sulfur transfer step that uses unique sulfur carrier proteins, MoaD and ThiS. Ubiquitin, MoaD, and ThiS are all structurally related proteins whose C-termini are activated through adenylation by homologous E1-like enzymes. s2T biosynthesis may share similar chemistry with Moco and thiamin synthesis. In Saccharomyces cerevisiae, Urm1 and Uba4 function as part of a ubl protein conjugation system, though they have sequence homology to bacterial sulfur-transfer enzymes and the ability to function in sulfur transfer.

## Interactions and regulation (reference wiring, genes placed by orthology)
- NFS1 activates TST/MPST.
- TST/MPST activates MOCS3.
- NFS1 activates MOCS3.
- URM1 activates MOCS3.
- MOCS2 binds MOCS3.

## Genes
- TST (123592035): thiosulfate/3-mercaptopyruvate sulfurtransferase [K01011; EC 2.8.1.1, 2.8.1.2]
- MPST (123592036): thiosulfate/3-mercaptopyruvate sulfurtransferase [K01011; EC 2.8.1.1, 2.8.1.2]
- MOCS2 (123576847): molybdopterin synthase catalytic subunit [K03635; EC 2.8.1.12]
- NFS1 (123580278): cysteine desulfurase [K04487; EC 2.8.1.7]
- MOCS3 (123580014): adenylyltransferase and sulfurtransferase [K11996; EC 2.7.7.80, 2.8.1.11]
- URM1 (123592494): ubiquitin related modifier 1 [K12161]
- CTU2 (123577765): cytoplasmic tRNA 2-thiolation protein 2 [K14169]
